# Photosynthesis > CAM/C4 photosynthesis > NAD-dependent malate dehydrogenase

Organism: Medicago truncatula
Source: MapMan bin assignment (PLAZA 5.0)

Genes assigned to this bin (3):
- Medtr1g043040
- Medtr1g076130
- Medtr8g005980

Identifier: 1.4.2
Parent bin: Photosynthesis > CAM/C4 photosynthesis
